Butanoate metabolism - Planococcus faecalis
KEGG pathway pfae00650
Organism: Planococcus faecalis (Prokaryotes > Bacteria > Bacilli > Planococcus)
Projected from a reference pathway through KEGG orthologs, so not all of it need apply to this organism.
Class: Metabolism > Carbohydrate metabolism

[Ketone body biosynthesis, acetyl-CoA => acetoacetate/3-hydroxybutyrate/acetone (module M00088, partly present)]
Step 1: Acetyl-CoA <=> Acetoacetyl-CoA. 2 Acetyl-CoA <=> CoA + Acetoacetyl-CoA (R00238, EC 2.3.1.9). Catalysed by acetyl-CoA C-acetyltransferase: AJGP001_10595, AJGP001_14065.
Step 2: Acetoacetyl-CoA + Acetyl-CoA => (S)-3-Hydroxy-3-methylglutaryl-CoA. Reaction R01978. No gene is listed for this step.
Step 3: (S)-3-Hydroxy-3-methylglutaryl-CoA => Acetoacetate + Acetyl-CoA. (S)-3-Hydroxy-3-methylglutaryl-CoA <=> Acetyl-CoA + Acetoacetate (R01360, EC 4.1.3.4). Catalysed by hydroxymethylglutaryl-CoA lyase: AJGP001_10600, AJGP001_14980.
Step 4: Acetoacetate <=> (R)-3-Hydroxybutanoate. (R)-3-Hydroxybutanoate + NAD+ <=> Acetoacetate + NADH + H+ (R01361, EC 1.1.1.30). Catalysed by 3-hydroxybutyrate dehydrogenase: AJGP001_04435.
Step 5: From the product of step 3: Acetoacetate => Acetone. Reaction R01366. No gene is listed for this step.

[Further reactions]
- Succinate semialdehyde => Succinate. Succinate semialdehyde + NAD+ + H2O <=> Succinate + NADH + H+ (R00713, EC 1.2.1.16). Catalysed by succinate-semialdehyde dehydrogenase / glutarate-semialdehyde dehydrogenase: gabD (AJGP001_12735).
- Succinate semialdehyde => Succinate. Succinate semialdehyde + NADP+ + H2O <=> Succinate + NADPH + H+ (R00714, EC 1.2.1.16, 1.2.1.79). Catalysed by succinate-semialdehyde dehydrogenase / glutarate-semialdehyde dehydrogenase: gabD.
- Acetoacetate <=> Acetoacetyl-CoA. Succinyl-CoA + Acetoacetate <=> Succinate + Acetoacetyl-CoA (R00410, EC 2.8.3.5). Catalysed by 3-oxoacid CoA-transferase subunit A: AJGP001_06395; 3-oxoacid CoA-transferase subunit B: AJGP001_06400.
- Succinate <=> Fumarate. Quinone + Succinate <=> Hydroquinone + Fumarate (R02164, EC 1.3.5.1). Catalysed by succinate dehydrogenase flavoprotein subunit: AJGP001_07010; succinate dehydrogenase iron-sulfur subunit: AJGP001_07015, AJGP001_09625; succinate dehydrogenase cytochrome b subunit: AJGP001_07005.
- (R)-Malate <=> Pyruvate. (R)-Malate + NAD+ <=> Pyruvate + CO2 + NADH + H+ (R00215, EC 1.1.1.83). Catalysed by tartrate dehydrogenase/decarboxylase / D-malate dehydrogenase: AJGP001_04515, AJGP001_14940.
- Pyruvate => (S)-2-Acetolactate. (S)-2-Acetolactate + CO2 <=> 2 Pyruvate (R00226, EC 2.2.1.6). Catalysed by acetolactate synthase I/II/III large subunit: AJGP001_00630, AJGP001_08385; acetolactate synthase I/III small subunit: AJGP001_00635.
- Butanoyl-CoA => Crotonoyl-CoA. Butanoyl-CoA + FAD <=> FADH2 + Crotonoyl-CoA (R01175, EC 1.3.8.1). Catalysed by butyryl-CoA dehydrogenase: AJGP001_14050.
- Butanoic acid <=> Butanoylphosphate. ATP + Butanoic acid <=> ADP + Butanoylphosphate (R01688, EC 2.7.2.7). Catalysed by butyrate kinase: AJGP001_08020.
- Crotonoyl-CoA <=> (S)-3-Hydroxybutanoyl-CoA. (S)-3-Hydroxybutanoyl-CoA <=> Crotonoyl-CoA + H2O (R03026, EC 4.2.1.150). Catalysed by short-chain-enoyl-CoA hydratase: AJGP001_05435, AJGP001_14975.
- (S)-3-Hydroxybutanoyl-CoA <=> Acetoacetyl-CoA. (S)-3-Hydroxybutanoyl-CoA + NAD+ <=> Acetoacetyl-CoA + NADH + H+ (R01975, EC 1.1.1.35). Catalysed by 3-hydroxyacyl-CoA dehydrogenase: AJGP001_05695.
- (S)-3-Hydroxybutanoyl-CoA <=> Acetoacetyl-CoA. (S)-3-Hydroxybutanoyl-CoA + NADP+ <=> Acetoacetyl-CoA + NADPH + H+ (R01976, EC 1.1.1.157). Catalysed by 3-hydroxybutyryl-CoA dehydrogenase: AJGP001_14060.
- Succinyl-CoA <=> Succinate. Succinyl-CoA + Acetate <=> Acetyl-CoA + Succinate (R10343, EC 2.8.3.18). Catalysed by succinyl-CoA:acetate CoA-transferase: AJGP001_15610, AJGP001_15620.

[Compounds on the reference map, across all species]
Pyruvate; Acetyl-CoA; L-Glutamate; 2-Oxoglutarate; Succinate; Succinyl-CoA; Fumarate; Methanol; Butanoyl-CoA; Acetoacetate; Acetone; Succinate semialdehyde; Butanoic acid; Acetoacetyl-CoA; 4-Aminobutanoate; (S)-3-Hydroxy-3-methylglutaryl-CoA; (R)-Malate; Diacetyl; (R)-Acetoin; Crotonoyl-CoA; 4-Hydroxybutanoic acid; (R)-3-Hydroxybutanoate; (S)-3-Hydroxybutanoyl-CoA; Maleic acid; Butanal; (S)-Acetoin; Propan-2-ol; Vinylacetyl-CoA; Glutaconyl-1-CoA; Butanoylphosphate; 2-Hydroxyglutarate; (R,R)-Butane-2,3-diol; (S,S)-Butane-2,3-diol; 2-Hydroxyglutaryl-CoA; (R)-3-Hydroxybutanoyl-CoA; (R)-3-((R)-3-Hydroxybutanoyloxy)butanoate; (S)-2-Acetolactate; 1-Butanol; Poly-beta-hydroxybutyrate; 3-Butynoate; 3-Butyn-1-al; 3-Butyn-1-ol; 4-Hydroxybutyryl-CoA; Methyl acetate; meso-2,3-Butanediol; Propane; Butane

[Related pathways]
- Glycolysis / Gluconeogenesis; Citrate cycle (TCA cycle); Alanine, aspartate and glutamate metabolism; Arginine and proline metabolism; Pyruvate metabolism; Vitamin B6 metabolism
